# Predicted complex ALCAM-CSF3-CSPG4-ENPP4 and others
Organism: Homo sapiens
Complex Portal accession: CPX-16788

Components:
- CSF3 (Granulocyte colony-stimulating factor, UniProt P09919)
- PTPRJ (Receptor-type tyrosine-protein phosphatase eta, UniProt Q12913)
- ALCAM (CD166 antigen, UniProt Q13740)
- CSPG4 (Chondroitin sulfate proteoglycan 4, UniProt Q6UVK1)
- PTGFRN (Prostaglandin F2 receptor negative regulator, UniProt Q9P2B2)
- MRC2 (C-type mannose receptor 2, UniProt Q9UBG0)
- HEG1 (Protein HEG homolog 1, UniProt Q9ULI3)
- ENPP4 (Bis(5'-adenosyl)-triphosphatase ENPP4, UniProt Q9Y6X5)

hu.MAP: huMAP3_10744.1
Evidence: machine learning method evidence used in automatic assertion (ECO:0008004)